A KEGG organism pathway
Organism: Pseudomonas tructae (Prokaryotes > Bacteria > other Gammaproteobacteria > Pseudomonas)
Genes are placed on KEGG's reference pathway by orthology. The organism may not use every step.

Reactions
- L-Glutamate => L-Glutamyl 5-phosphate. ATP + L-Glutamate <=> ADP + L-Glutamyl 5-phosphate (R00239, EC 2.7.2.11). Catalysed by glutamate 5-kinase: EXN22_05230.
- L-Glutamyl 5-phosphate => L-Glutamate 5-semialdehyde. L-Glutamate 5-semialdehyde + Orthophosphate + NADP+ <=> L-Glutamyl 5-phosphate + NADPH + H+ (R03313, EC 1.2.1.41). Catalysed by glutamate-5-semialdehyde dehydrogenase: EXN22_24310.

Name of this pathway: Carbapenem biosynthesis - Pseudomonas tructae
KEGG pathway ptk00332
Class: Metabolism > Biosynthesis of other secondary metabolites
